Sucrose metabolism in Pluralibacter gergoviae

Class: Glycan biosynthesis. Proteins placed by automatic annotation (unreviewed entries).

Other members. Genes: ABW06_14345 (A0A0J5L249)
